Glycerophospholipid metabolism in Halorubrum cibi

Class: Membrane lipid metabolism. Proteins placed by automatic annotation (unreviewed entries).

Member: geranylgeranylglycerol-phosphate geranylgeranyltransferase (EC 2.5.1.42). Genes: SAMN06264867_105102 (A0A521CTZ7)
  sn-3-O-(geranylgeranyl)glycerol 1-phosphate + (2E,6E,10E)-geranylgeranyl diphosphate = 2,3-bis-O-(geranylgeranyl)-sn-glycerol 1-phosphate + diphosphate [RHEA:18109]
Member: sn-glycerol-1-phosphate dehydrogenase (EC 1.1.1.261). Genes: egsA (SAMN06264867_106149, A0A521D9X4)
  sn-glycerol 1-phosphate + NADP(+) = dihydroxyacetone phosphate + NADPH + H(+) [RHEA:21416]
  sn-glycerol 1-phosphate + NAD(+) = dihydroxyacetone phosphate + NADH + H(+) [RHEA:21412]
Member: phosphoglycerol geranylgeranyltransferase (EC 2.5.1.41). Genes: SAMN06264867_101257 (A0A521AMR4)
  sn-glycerol 1-phosphate + (2E,6E,10E)-geranylgeranyl diphosphate = sn-3-O-(geranylgeranyl)glycerol 1-phosphate + diphosphate [RHEA:23404]
Member: CDP-2,3-bis-(O-geranylgeranyl)-sn-glycerol synthase (EC 2.7.7.67). Genes: carS (SAMN06264867_101239, A0A521ALN5)
  2,3-bis-O-(geranylgeranyl)-sn-glycerol 1-phosphate + CTP + H(+) = CDP-2,3-bis-O-(geranylgeranyl)-sn-glycerol + diphosphate [RHEA:25690]
